# RNA processing > messenger ribonucleoparticle (mRNP) export > TREX/THO mRNP trafficking complex > THO subcomplex > component THOC1/HPR1

Organism: Erigeron canadensis
Source: MapMan bin assignment (PLAZA 5.0)

Genes assigned to this bin (1):
- ECA233G5267

Identifier: 16.10.1.1.1
Parent bin: RNA processing > messenger ribonucleoparticle (mRNP) export > TREX/THO mRNP trafficking complex > THO subcomplex
